Chorismate biosynthesis in Pedococcus badiiscoriae

Class: Metabolic intermediate biosynthesis. Proteins placed by automatic annotation (unreviewed entries).

Sub-pathway: chorismate from D-erythrose 4-phosphate and phosphoenolpyruvate
Step 1 of 7: 3-deoxy-7-phosphoheptulonate synthase (EC 2.5.1.54). Genes: BJ986_000062 (A0A852WH28)
  D-erythrose 4-phosphate + phosphoenolpyruvate + H2O = 7-phospho-2-dehydro-3-deoxy-D-arabino-heptonate + phosphate [RHEA:14717]
Step 2 of 7: 3-dehydroquinate synthase (EC 4.2.3.4). Genes: aroB (BJ986_002769, A0A852WSU8)
  7-phospho-2-dehydro-3-deoxy-D-arabino-heptonate = 3-dehydroquinate + phosphate [RHEA:21968]
Step 3 of 7: 3-dehydroquinate dehydratase (EC 4.2.1.10). Genes: aroQ (BJ986_000863, A0A852WLP0)
  3-dehydroquinate = 3-dehydroshikimate + H2O [RHEA:21096]
Step 5 of 7: shikimate kinase (EC 2.7.1.71). Genes: aroK (BJ986_002768, A0A852WKY2)
  shikimate + ATP = 3-phosphoshikimate + ADP + H(+) [RHEA:13121]
Step 6 of 7: 3-phosphoshikimate 1-carboxyvinyltransferase (EC 2.5.1.19). Genes: aroA (BJ986_000586, A0A852WBB0)
  3-phosphoshikimate + phosphoenolpyruvate = 5-O-(1-carboxyvinyl)-3-phosphoshikimate + phosphate [RHEA:21256]
Step 7 of 7: chorismate synthase (EC 4.2.3.5). Genes: aroC (BJ986_002767, A0A852WHE0)
  5-O-(1-carboxyvinyl)-3-phosphoshikimate = chorismate + phosphate [RHEA:21020]
